# Fatty acid degradation - Thermosulfidibacter takaii
KEGG pathway ttk00071
Organism: Thermosulfidibacter takaii (Prokaryotes > Bacteria > Thermosulfidibacterota > Thermosulfidibacter)
Projected from a reference pathway through KEGG orthologs, so not all of it need apply to this organism.
Class: Metabolism > Lipid metabolism

## beta-Oxidation (module M00087, partly present)
(1) Palmitoyl-CoA => trans-Hexadec-2-enoyl-CoA. Palmitoyl-CoA + FAD <=> trans-Hexadec-2-enoyl-CoA + FADH2 (R01279, EC 1.3.8.7). Catalysed by acyl-CoA dehydrogenase: aCADM (TST_1750).
(2) trans-Hexadec-2-enoyl-CoA <=> (S)-3-Hydroxyhexadecanoyl-CoA. Reaction R04738. No gene is listed for this step.
(3) (S)-3-Hydroxyhexadecanoyl-CoA <=> 3-Oxopalmitoyl-CoA. (S)-3-Hydroxyhexadecanoyl-CoA + NAD+ <=> 3-Oxopalmitoyl-CoA + NADH + H+ (R04737, EC 1.1.1.35). Catalysed by 3-hydroxyacyl-CoA dehydrogenase: fadN (TST_0170).
(4) 3-Oxopalmitoyl-CoA <=> Tetradecanoyl-CoA + Acetyl-CoA. Tetradecanoyl-CoA + Acetyl-CoA <=> CoA + 3-Oxopalmitoyl-CoA (R03991, EC 2.3.1.16). Catalysed by acetyl-CoA acyltransferase: fadA (TST_0171).
(5) Tetradecanoyl-CoA => trans-Tetradec-2-enoyl-CoA. Tetradecanoyl-CoA + FAD <=> trans-Tetradec-2-enoyl-CoA + FADH2 (R03990, EC 1.3.8.7). Catalysed by acyl-CoA dehydrogenase: aCADM.
(6) trans-Tetradec-2-enoyl-CoA <=> (S)-3-Hydroxytetradecanoyl-CoA. Reaction R04740. No gene is listed for this step.
(7) (S)-3-Hydroxytetradecanoyl-CoA <=> 3-Oxotetradecanoyl-CoA. (S)-3-Hydroxytetradecanoyl-CoA + NAD+ <=> 3-Oxotetradecanoyl-CoA + NADH (R04739, EC 1.1.1.35). Catalysed by 3-hydroxyacyl-CoA dehydrogenase: fadN.
(8) 3-Oxotetradecanoyl-CoA <=> Lauroyl-CoA + Acetyl-CoA. Lauroyl-CoA + Acetyl-CoA <=> CoA + 3-Oxotetradecanoyl-CoA (R03858, EC 2.3.1.16). Catalysed by acetyl-CoA acyltransferase: fadA.
(9) Lauroyl-CoA => 2-trans-Dodecenoyl-CoA. Lauroyl-CoA + FAD <=> 2-trans-Dodecenoyl-CoA + FADH2 (R03857, EC 1.3.8.7). Catalysed by acyl-CoA dehydrogenase: aCADM.
(10) 2-trans-Dodecenoyl-CoA <=> (S)-3-Hydroxydodecanoyl-CoA. Reaction R04170. No gene is listed for this step.
(11) (S)-3-Hydroxydodecanoyl-CoA <=> 3-Oxododecanoyl-CoA. (S)-3-Hydroxydodecanoyl-CoA + NAD+ <=> 3-Oxododecanoyl-CoA + NADH + H+ (R04741, EC 1.1.1.35). Catalysed by 3-hydroxyacyl-CoA dehydrogenase: fadN.
(12) 3-Oxododecanoyl-CoA <=> Decanoyl-CoA + Acetyl-CoA. Decanoyl-CoA + Acetyl-CoA <=> CoA + 3-Oxododecanoyl-CoA (R04742, EC 2.3.1.16). Catalysed by acetyl-CoA acyltransferase: fadA.
(13) Decanoyl-CoA => trans-Dec-2-enoyl-CoA. Decanoyl-CoA + FAD <=> trans-Dec-2-enoyl-CoA + FADH2 (R04754, EC 1.3.8.7). Catalysed by acyl-CoA dehydrogenase: aCADM.
(14) trans-Dec-2-enoyl-CoA <=> (S)-Hydroxydecanoyl-CoA. Reaction R04744. No gene is listed for this step.
(15) (S)-Hydroxydecanoyl-CoA <=> 3-Oxodecanoyl-CoA. (S)-Hydroxydecanoyl-CoA + NAD+ <=> 3-Oxodecanoyl-CoA + NADH + H+ (R04743, EC 1.1.1.35). Catalysed by 3-hydroxyacyl-CoA dehydrogenase: fadN.
(16) 3-Oxodecanoyl-CoA <=> Octanoyl-CoA + Acetyl-CoA. Octanoyl-CoA + Acetyl-CoA <=> CoA + 3-Oxodecanoyl-CoA (R03778, EC 2.3.1.16). Catalysed by acetyl-CoA acyltransferase: fadA.
(17) Octanoyl-CoA => trans-Oct-2-enoyl-CoA. Octanoyl-CoA + FAD <=> trans-Oct-2-enoyl-CoA + FADH2 (R03777, EC 1.3.8.7). Catalysed by acyl-CoA dehydrogenase: aCADM.
(18) trans-Oct-2-enoyl-CoA <=> (S)-3-Hydroxyoctanoyl-CoA. Reaction R04746. No gene is listed for this step.
(19) (S)-3-Hydroxyoctanoyl-CoA <=> 3-Oxooctanoyl-CoA. (S)-3-Hydroxyoctanoyl-CoA + NAD+ <=> 3-Oxooctanoyl-CoA + NADH + H+ (R04745, EC 1.1.1.35). Catalysed by 3-hydroxyacyl-CoA dehydrogenase: fadN.
(20) 3-Oxooctanoyl-CoA <=> Hexanoyl-CoA + Acetyl-CoA. Hexanoyl-CoA + Acetyl-CoA <=> CoA + 3-Oxooctanoyl-CoA (R04747, EC 2.3.1.16). Catalysed by acetyl-CoA acyltransferase: fadA.
(21) Hexanoyl-CoA => trans-Hex-2-enoyl-CoA. Hexanoyl-CoA + FAD <=> trans-Hex-2-enoyl-CoA + FADH2 (R04751, EC 1.3.8.1, 1.3.8.7). Catalysed by butyryl-CoA dehydrogenase: TST_0659; acyl-CoA dehydrogenase: aCADM.
(22) trans-Hex-2-enoyl-CoA <=> (S)-Hydroxyhexanoyl-CoA. Reaction R04749. No gene is listed for this step.
(23) (S)-Hydroxyhexanoyl-CoA <=> 3-Oxohexanoyl-CoA. (S)-Hydroxyhexanoyl-CoA + NAD+ <=> 3-Oxohexanoyl-CoA + NADH + H+ (R04748, EC 1.1.1.35). Catalysed by 3-hydroxyacyl-CoA dehydrogenase: fadN.
(24) 3-Oxohexanoyl-CoA <=> Butanoyl-CoA + Acetyl-CoA. Acetyl-CoA + Butanoyl-CoA <=> CoA + 3-Oxohexanoyl-CoA (R01177, EC 2.3.1.16, 2.3.1.9). Catalysed by acetyl-CoA C-acetyltransferase: TST_0383, TST_0656, TST_1063, TST_1578; acetyl-CoA acyltransferase: fadA.
(25) Butanoyl-CoA => Crotonoyl-CoA. Butanoyl-CoA + FAD <=> FADH2 + Crotonoyl-CoA (R01175, EC 1.3.8.1, 1.3.8.7). Catalysed by butyryl-CoA dehydrogenase: TST_0659; acyl-CoA dehydrogenase: aCADM.
(26) Crotonoyl-CoA <=> (S)-3-Hydroxybutanoyl-CoA. Reaction R03026. No gene is listed for this step.
(27) (S)-3-Hydroxybutanoyl-CoA <=> Acetoacetyl-CoA. (S)-3-Hydroxybutanoyl-CoA + NAD+ <=> Acetoacetyl-CoA + NADH + H+ (R01975, EC 1.1.1.35). Catalysed by 3-hydroxyacyl-CoA dehydrogenase: fadN.
(28) Acetoacetyl-CoA <=> Acetyl-CoA. 2 Acetyl-CoA <=> CoA + Acetoacetyl-CoA (R00238, EC 2.3.1.16, 2.3.1.9). Catalysed by acetyl-CoA C-acetyltransferase: TST_0383, TST_0656, TST_1063, TST_1578; acetyl-CoA acyltransferase: fadA.

## Further reactions
* Hexadecanoic acid <=> Palmitoyl-CoA. ATP + Hexadecanoic acid + CoA <=> AMP + Palmitoyl-CoA + Diphosphate (R01280, EC 6.2.1.3). Catalysed by long-chain-fatty-acid---CoA ligase: TST_0174, TST_0182.
* Aldehyde <=> Fatty acid. Aldehyde + NAD+ + H2O <=> Fatty acid + NADH + H+ (R00631, EC 1.2.1.3). Catalysed by aldehyde dehydrogenase (NAD+): TST_0179.

## Modules complete in this genome
* beta-Oxidation, acyl-CoA synthesis (M00086)
